Organism: Falsiruegeria mediterranea M17. Proteins placed by automatic annotation (unreviewed entries).

Sub-pathway: cob(II)yrinate a,c-diamide from precorrin-2 (aerobic route)
Step 9 of 10: hydrogenobyrinic acid a,c-diamide synthase (glutamine-hydrolyzing) (EC 6.3.5.9). Genes: cobB_2 (TRM7615_03683, A0A2R8CCK1)
  hydrogenobyrinate + 2 L-glutamine + 2 ATP + 2 H2O = hydrogenobyrinate a,c-diamide + 2 L-glutamate + 2 ADP + 2 phosphate + 2 H(+) [RHEA:12544]

Sub-pathway: adenosylcobalamin from cob(II)yrinate a,c-diamide
Step 2 of 7: corrinoid adenosyltransferase (EC 2.5.1.17). Genes: TRM7615_02531 (A0A2R8C9A3)
  2 cob(II)yrinate a,c diamide + reduced [electron-transfer flavoprotein] + 2 ATP = 2 adenosylcob(III)yrinate a,c-diamide + 2 triphosphate + oxidized [electron-transfer flavoprotein] + 3 H(+) [RHEA:11528]
  2 cob(II)alamin + reduced [electron-transfer flavoprotein] + 2 ATP = 2 adenosylcob(III)alamin + 2 triphosphate + oxidized [electron-transfer flavoprotein] + 3 H(+) [RHEA:28671]
Step 2 of 7: corrinoid adenosyltransferase (EC 2.5.1.17). Genes: cobO (TRM7615_00420, A0A2R8C3D6)
  2 cob(II)alamin + reduced [electron-transfer flavoprotein] + 2 ATP = 2 adenosylcob(III)alamin + 2 triphosphate + oxidized [electron-transfer flavoprotein] + 3 H(+) [RHEA:28671]
  2 cob(II)yrinate a,c diamide + reduced [electron-transfer flavoprotein] + 2 ATP = 2 adenosylcob(III)yrinate a,c-diamide + 2 triphosphate + oxidized [electron-transfer flavoprotein] + 3 H(+) [RHEA:11528]
Step 5 of 7: adenosylcobinamide-phosphate guanylyltransferase (EC 2.7.7.62); adenosylcobinamide kinase (EC 2.7.1.156). Genes: cobP (TRM7615_01409, A0A2R8C677)
  adenosylcob(III)inamide phosphate + GTP + H(+) = adenosylcob(III)inamide-GDP + diphosphate [RHEA:22712]
  adenosylcob(III)inamide + GTP = adenosylcob(III)inamide phosphate + GDP + H(+) [RHEA:15765]
  adenosylcob(III)inamide + ATP = adenosylcob(III)inamide phosphate + ADP + H(+) [RHEA:15769]
Step 7 of 7: adenosylcobinamide-GDP ribazoletransferase (EC 2.7.8.26). Genes: cobV (TRM7615_04297, A0A2R8CEB0)
  alpha-ribazole + adenosylcob(III)inamide-GDP = adenosylcob(III)alamin + GMP + H(+) [RHEA:16049]
  alpha-ribazole 5'-phosphate + adenosylcob(III)inamide-GDP = adenosylcob(III)alamin 5'-phosphate + GMP + H(+) [RHEA:23560]

Not placed at a step:
Member: threonine-phosphate decarboxylase (EC 4.1.1.81). Genes: cobD_2 (TRM7615_03592, A0A2R8CC73)
  O-phospho-L-threonine + H(+) = (R)-1-aminopropan-2-yl phosphate + CO2 [RHEA:11492]
Other members. Genes: cobQ (TRM7615_01075, A0A2R8C579), cobD_1 (TRM7615_03591, A0A2R8CC76), cobH (TRM7615_03676, A0A2R8CCH7), cobK (TRM7615_03679, A0A2R8CCJ7), cobL (TRM7615_03680, A0A2R8CCK3), cobI (TRM7615_03677, A0A2R8CCK7), cobM (TRM7615_03682, A0A2R8CCN9), cobJ (TRM7615_03678, A0A2R8CCQ2)

Pathway: adenosylcobalamin biosynthesis (cofactor biosynthesis) in Falsiruegeria mediterranea M17.
